Organism: Rattus rattus
Source: Rat Genome Database Pathway Ontology annotations
Evidence codes: ISO sequence orthology

Genes annotated directly (1):
- Hrh2 (histamine receptor H2): ISO from SMPDB

Pathway: cimetidine pharmacokinetics pathway
The pathway of processing - absorption, distribution, metabolism or elimination - of cimetidine. Genetic variations can cause differences in the response of the organism to the drug.
Identifier: PW:0002111
Parent terms: is a cimetidine drug pathway
